beta-Alanine metabolism - Brevibacillus ruminantium
KEGG pathway brum00410
Organism: Brevibacillus ruminantium (Prokaryotes > Bacteria > Bacilli > Brevibacillus)
Projected from a reference pathway through KEGG orthologs, so not all of it need apply to this organism.
Class: Metabolism > Metabolism of other amino acids

[Pyrimidine degradation, uracil => beta-alanine, thymine => 3-aminoisobutanoate (module M00046, complete in this genome)]
1. Uracil <=> 5,6-Dihydrouracil. 5,6-Dihydrouracil + NAD+ <=> Uracil + NADH + H+ (R00977, EC 1.3.1.1). Catalysed by dihydropyrimidine dehydrogenase (NAD+) subunit PreT: NDK47_12855; dihydropyrimidine dehydrogenase (NAD+) subunit PreA: preA (NDK47_12860).
2. 5,6-Dihydrouracil <=> 3-Ureidopropionate. 5,6-Dihydrouracil + H2O <=> 3-Ureidopropionate (R02269, EC 3.5.2.2). Catalysed by dihydropyrimidinase: hydA (NDK47_12865).
3. 3-Ureidopropionate <=> beta-Alanine. 3-Ureidopropionate + H2O <=> beta-Alanine + CO2 + Ammonia (R00905, EC 3.5.1.6). Catalysed by beta-ureidopropionase: NDK47_12870; beta-ureidopropionase / N-carbamoyl-L-amino-acid hydrolase: NDK47_14675, NDK47_20390, NDK47_23455, NDK47_25785.
4. New starting compound: Thymine => (R)-5,6-Dihydrothymine. (R)-5,6-Dihydrothymine + NAD+ <=> Thymine + NADH + H+ (R11026, EC 1.3.1.1). Catalysed by dihydropyrimidine dehydrogenase (NAD+) subunit PreT: NDK47_12855; dihydropyrimidine dehydrogenase (NAD+) subunit PreA: preA.
5. (R)-5,6-Dihydrothymine => (R)-3-Ureidoisobutyrate. (R)-5,6-Dihydrothymine + H2O <=> (R)-3-Ureidoisobutyrate (R03055, EC 3.5.2.2). Catalysed by dihydropyrimidinase: hydA.
6. (R)-3-Ureidoisobutyrate => (R)-3-Amino-2-methylpropanoate. (R)-3-Ureidoisobutyrate + H2O <=> (R)-3-Amino-2-methylpropanoate + CO2 + Ammonia (R04666, EC 3.5.1.6). Catalysed by beta-ureidopropionase: NDK47_12870; beta-ureidopropionase / N-carbamoyl-L-amino-acid hydrolase: NDK47_14675, NDK47_20390, NDK47_23455, NDK47_25785.

[Further reactions]
* Propanoyl-CoA <=> Propenoyl-CoA. Electron-transferring flavoprotein + Propanoyl-CoA <=> Reduced electron-transferring flavoprotein + Propenoyl-CoA (R04432, EC 1.3.8.1). Catalysed by butyryl-CoA dehydrogenase: NDK47_25650.
* Propenoyl-CoA <=> 3-Hydroxypropionyl-CoA. 3-Hydroxypropionyl-CoA <=> Propenoyl-CoA + H2O (R03045, EC 4.2.1.17). Catalysed by enoyl-CoA hydratase: NDK47_26725.
* 3-Oxopropanoate => Acetyl-CoA. 3-Oxopropanoate + CoA + NAD+ <=> Acetyl-CoA + CO2 + NADH + H+ (R00705, EC 1.2.1.18, 1.2.1.27). Catalysed by malonate-semialdehyde dehydrogenase (acetylating) / methylmalonate-semialdehyde dehydrogenase: NDK47_12830.
* 3-Oxopropanoate => Acetyl-CoA. 3-Oxopropanoate + CoA + NADP+ <=> Acetyl-CoA + CO2 + NADPH + H+ (R00706, EC 1.2.1.18). Catalysed by malonate-semialdehyde dehydrogenase (acetylating) / methylmalonate-semialdehyde dehydrogenase: NDK47_12830.
* beta-Alanine <=> 3-Oxopropanoate. beta-Alanine + 2-Oxoglutarate <=> 3-Oxopropanoate + L-Glutamate (R00908, EC 2.6.1.19). Catalysed by 4-aminobutyrate aminotransferase / (S)-3-amino-2-methylpropionate transaminase / 5-aminovalerate transaminase: gabT (NDK47_16830).
* beta-Alanine => Pantothenate. ATP + (R)-Pantoate + beta-Alanine <=> AMP + Diphosphate + Pantothenate (R02473, EC 6.3.2.1). Catalysed by pantoate--beta-alanine ligase: panC (NDK47_14950).
* L-Aspartate => beta-Alanine. L-Aspartate <=> beta-Alanine + CO2 (R00489, EC 4.1.1.11). Catalysed by aspartate 1-decarboxylase: NDK47_13390, NDK47_14945.
* 3-Aminopropanal => beta-Alanine. 3-Aminopropanal + NAD+ + H2O <=> beta-Alanine + NADH + H+ (R00904, EC 1.2.1.3). Catalysed by aldehyde dehydrogenase (NAD+): NDK47_04530.
* 4-Aminobutyraldehyde => 4-Aminobutanoate. 4-Aminobutyraldehyde + NAD+ + H2O <=> 4-Aminobutanoate + NADH + H+ (R02549, EC 1.2.1.3). Catalysed by aldehyde dehydrogenase (NAD+): NDK47_04530.

[Modules complete in this genome]
* Pyrimidine degradation, uracil => beta-alanine, thymine => 3-aminoisobutanoate (M00046)
